A KEGG organism pathway
Organism: Methylomusa anaerophila (Prokaryotes > Bacteria > other Bacillota > Methylomusa)
Genes are placed on KEGG's reference pathway by orthology. The organism may not use every step.

## Reactions
  Nitrogen => Ammonia. 16 ATP + Nitrogen + 8 Reduced ferredoxin + 8 H+ + 16 H2O <=> 16 Orthophosphate + 16 ADP + 8 Oxidized ferredoxin + 2 Ammonia + Hydrogen (R05185, EC 1.18.6.1). Catalysed by nitrogenase delta subunit: anfG (MAMMFC1_00657); nitrogenase molybdenum-iron protein alpha chain: nifD_1 (MAMMFC1_00151), nifD_2 (MAMMFC1_00167), nifD_3 (MAMMFC1_00179), nifD_4 (MAMMFC1_00228), nifD_5 (MAMMFC1_00261), nifD_7 (MAMMFC1_00272), nifD_8 (MAMMFC1_00340), anfD (MAMMFC1_00658), nifD_11 (MAMMFC1_01431), nifD_12 (MAMMFC1_02713), nifD_14 (MAMMFC1_04117); nitrogenase iron protein NifH: nifH1_1 (MAMMFC1_00243), nifH1_2 (MAMMFC1_00269), nifH1_4 (MAMMFC1_00659), nifH (MAMMFC1_02712); nitrogenase molybdenum-iron protein beta chain: nifK_1 (MAMMFC1_00150), nifK_2 (MAMMFC1_00166), nifK_3 (MAMMFC1_00180), vnfD_1 (MAMMFC1_00229), chlB (MAMMFC1_00260), nifK_4 (MAMMFC1_00267), nifK_5 (MAMMFC1_00271), nifK_6 (MAMMFC1_00341), anfK_3 (MAMMFC1_00656), nifK_7 (MAMMFC1_01430), nifK_8 (MAMMFC1_02714), anfK_4 (MAMMFC1_04116).
  Nitrogen => Ammonia. 12 Reduced ferredoxin + 12 H+ + Nitrogen + 40 ATP + 40 H2O <=> 12 Oxidized ferredoxin + 3 Hydrogen + 2 Ammonia + 40 ADP + 40 Orthophosphate (R12084, EC 1.18.6.2). Catalysed by vanadium-dependent nitrogenase alpha chain: vnfD_2 (MAMMFC1_00449); vanadium-dependent nitrogenase beta chain: anfK_2 (MAMMFC1_00447); vanadium nitrogenase delta subunit: vnfG (MAMMFC1_00448); vanadium nitrogenase iron protein: nifH1_3 (MAMMFC1_00452).
  Ammonia => L-Glutamine. ATP + L-Glutamate + Ammonia <=> ADP + Orthophosphate + L-Glutamine (R00253, EC 6.3.1.2). Catalysed by glutamine synthetase: glnA_1 (MAMMFC1_01824), glnA_2 (MAMMFC1_03518), glnA_3 (MAMMFC1_03519).
  CO2 => HCO3-. HCO3- + H+ <=> CO2 + H2O (R10092, EC 4.2.1.1). Catalysed by carbonic anhydrase: mtcA2 (MAMMFC1_00603), MAMMFC1_02081.
  Hydroxylamine => Ammonia. Ammonia + NAD+ + H2O <=> Hydroxylamine + NADH + H+ (R00143, EC 1.7.99.1). Catalysed by hydroxylamine reductase: hcp (MAMMFC1_01400).

This pathway is Nitrogen metabolism - Methylomusa anaerophila.
KEGG pathway mana00910
Class: Metabolism > Energy metabolism

The biological process of the nitrogen cycle is a complex interplay among different microorganisms catalyzing different reactions, where nitrogen is found in various oxidation states ranging from +5 in nitrate to -3 in ammonia. The core nitrogen cycle involves four reduction pathways and two oxidation pathways. Nitrogen fixation is the process of reducing atmospheric molecular nitrogen to ammonia, a biologically useful reduced form incorporated into amino acids and other vital compounds. The ability of fixing atmospheric nitrogen by the nitrogenase enzyme complex is present in restricted prokaryotes (diazotrophs). The other reduction pathways are assimilatory nitrate reduction and dissimilatory nitrate reduction both for conversion to ammonia, and denitrification. Denitrification is a respiration in which nitrate or nitrite is reduced as a terminal electron acceptor under low oxygen or anoxic conditions, producing gaseous nitrogen compounds (N2, NO and N2O) to the atmosphere. The two oxidation pathways are nitrification and anaerobic ammonium oxidation (anammox). Nitrification is the oxidation of ammonia (NH3) with oxygen into nitrite followed by the oxidation of nitrite into nitrate. The first step is performed by ammonia-oxidizing microorganisms (e.g., Nitrosomonas and Nitrosococcus) and the second step by nitrite-oxidizing microorganisms (e.g., Nitrobacter). Anammox is a biochemical process of oxidizing ammonium (NH4+) into dinitrogen gas (N2) using nitrite as an electron acceptor. It occurs in the anammoxosome, a membrane bound compartment inside the cytoplasm, of anammox bacteria (e.g., Planctomycetes).

## Modules complete in this genome
  Nitrogen fixation, nitrogen => ammonia (M00175)
